Thyroid hormone biosynthesis in Stercorarius parasiticus

Class: Hormone biosynthesis. Proteins placed by automatic annotation (unreviewed entries).

Member: NAD(P)H oxidase (H2O2-forming) (EC 1.6.3.1). Genes: Duox2 (STEPAR_R01177, A0A7K9FCK9)
  NADPH + O2 + H(+) = H2O2 + NADP(+) [RHEA:11260]
  NADH + O2 + H(+) = H2O2 + NAD(+) [RHEA:11264]
